Organism: Pyrinomonas methylaliphatogenes. Proteins placed by automatic annotation (unreviewed entries).

Sub-pathway: GMP from XMP (L-Gln route)
Step 1 of 1: GMP synthase (glutamine-hydrolyzing) (EC 6.3.5.2). Genes: guaA (PYK22_00809, A0A0B6WWZ1)
  XMP + L-glutamine + ATP + H2O = GMP + L-glutamate + AMP + diphosphate + 2 H(+) [RHEA:11680]

Pathway: GMP biosynthesis (purine metabolism) in Pyrinomonas methylaliphatogenes.
